Tricarboxylic acid cycle in Secundilactobacillus oryzae JCM 18671

Class: Carbohydrate metabolism. Proteins placed by automatic annotation (unreviewed entries).

Sub-pathway: (S)-malate from fumarate
Step 1 of 1: fumarate hydratase (EC 4.2.1.2). Genes: fumC (LOSG293_080430, A0A081BHN9)
  (S)-malate = fumarate + H2O [RHEA:12460]
